Coenzyme metabolism > NAD/NADP biosynthesis > Preiss-Handler salvage pathway > nicotinamidase (NIC)
Oryza sativa ssp. indica, MapMan bin assignment (PLAZA 5.0)

Identifier: 7.9.2.1
Parent bin: Coenzyme metabolism > NAD/NADP biosynthesis > Preiss-Handler salvage pathway

Genes assigned to this bin (2):
- OsR498G0204270300.01
- OsR498G0408932000.01
